L-homocysteine biosynthesis in Kitasatospora kifunensis

Class: Amino-acid biosynthesis. Proteins placed by automatic annotation (unreviewed entries).

Sub-pathway: L-homocysteine from S-adenosyl-L-homocysteine
Step 1 of 1: adenosylhomocysteinase (EC 3.13.2.1). Genes: ahcY (FHR34_003915, A0A7W7R3R4), ahcY (FHR34_004412, A0A7W7R4Y3)
  S-adenosyl-L-homocysteine + H2O = L-homocysteine + adenosine [RHEA:21708]
